2763657.3 (emmamglass/ProbioticsAndWomensHealth): Nicotinate and nicotinamide metabolism
Organism: Congzhengia minquanensis
14 reactions and 19 genes.
The model file names no subsystems; reactions are grouped by the subsystem or pathway that their identifiers have in BiGG, VMH, KEGG or MetaCyc, so a group may be only a fragment of its pathway.
Gene identifiers with a prefix, such as hhl:Halha_0564, appear to be sequence matches in KEGG and can belong to other species.

1. Rxnbwi-19.X, EC 2.7.1.23
   ATP + NAD ⇌ NADP + ADP + H+  (cytosol)
   Genes: hhl:Halha_0564

2. NAD diphosphatase, EC 3.6.1.22, 3.6.1.9
   H2O + NAD → AMP + 2 H+ + Nicotinamide ribonucleotide  (cytosol)
   Genes: hpr:PARA_03980 or nah:F5544_28270

3. Nicotinamide ribonucleotide phosphohydrolase, EC 3.1.3.5
   Nicotinamide ribonucleotide + H2O ⇌ Phosphate + N-Ribosylnicotinamide  (cytosol)
   Genes: tco:Theco_3574 or cex:CSE_02000 or bih:BIP78_1623 or bpf:BpOF4_05935 or gpa:GPA_27650 or obj:EIO64_03180

4. N-Ribosylnicotinamide:orthophosphate ribosyltransferase, EC 2.4.2.1
   N-Ribosylnicotinamide + Phosphate ⇌ Nicotinamide + H+ + Ribose 1-phosphate  (cytosol)
   Genes: bhan:CGC63_14000 or ols:Olsu_1422

5. Nicotinamidase, EC 3.5.1.19, 3.5.1.4
   H2O + Nicotinamide ⇌ NH3 + Niacin  (cytosol)
   Genes: ova:OBV_12350

6. Nicotinate D-ribonucleoside:orthophosphate ribosyltransferase, EC 2.4.2.1
   Nicotinate D-ribonucleoside + Phosphate ⇌ Niacin + H+ + Ribose 1-phosphate  (cytosol)
   Genes: bhan:CGC63_14000 or ols:Olsu_1422

7. Nicotinate Phosphoribosyltransferase, EC 2.4.2.11
   PPi + Nicotinate ribonucleotide ⇌ PRPP + Niacin  (cytosol)
   Genes: ccl:Clocl_0991 or aaxa:NCTC10138_01451

8. N-ribosylnicotinamide ribohydrolase, EC 3.2.2.-, 3.2.2.1
   H2O + N-Ribosylnicotinamide → beta-D-Ribofuranose + H+ + Nicotinamide  (cytosol)
   Genes: ruk:A4V00_16145

9. Nicotinamide-D-ribonucleotide amidohydrolase, EC 3.5.1.42
   H2O + Nicotinamide ribonucleotide ⇌ NH3 + Nicotinate ribonucleotide  (cytosol)
   Genes: cpe:CPE0132

10. Nicotinate D-ribonucleotide phosphohydrolase, EC 3.1.3.5
   Nicotinate ribonucleotide + H2O → Phosphate + Nicotinate D-ribonucleoside  (cytosol)
   Genes: tco:Theco_3574 or cex:CSE_02000 or bih:BIP78_1623 or bpf:BpOF4_05935 or gpa:GPA_27650 or obj:EIO64_03180

11. Atp:Nicotinamide-Nucleotide Adenylyltransferase, Nucleus, EC 2.7.7.1, 2.7.7.18
   ATP + Nicotinate ribonucleotide → Deamido-NAD + PPi  (cytosol)
   Genes: cpro:CPRO_05830 or spoa:EQM13_11665

12. Deamino-NAD+ nucleotidohydrolase, EC 3.6.1.22, 3.6.1.9
   H2O + Deamido-NAD ⇌ AMP + 2 H+ + Nicotinate ribonucleotide  (cytosol)
   Genes: hpr:PARA_03980 or nah:F5544_28270

13. Nad(+) Synthase (Glutamine-Hydrolysing), EC 6.3.5.1
   H2O + ATP + L-Glutamine + Deamido-NAD → NAD + PPi + AMP + L-Glutamate + 2 H+  (cytosol)
   Genes: ruj:E5Z56_06000

14. Atp:Nicotinamide-Nucleotide Adenylyltransferase, Nucleus, EC 2.7.7.1, 2.7.7.18
   ATP + Nicotinamide ribonucleotide ⇌ NAD + PPi  (cytosol)
   Genes: cpro:CPRO_05830 or spoa:EQM13_11665